Organism: Glycine max
Source: MapMan bin assignment (PLAZA 5.0)

Genes assigned to this bin (6):
Glyma.14G046200, LOC100777781, LOC100802308, LOC100803042, LOC100806955, RJ1

MapMan bin: External stimuli response > pathogen > pattern-triggered immunity (PTI) network > fungal elicitor response > CERK1-LYK5 chitin receptor complex > component CERK1
Identifier: 26.9.1.2.1.2
Parent bin: External stimuli response > pathogen > pattern-triggered immunity (PTI) network > fungal elicitor response > CERK1-LYK5 chitin receptor complex
